EMBL GEMs Sphingobium chlorophenolicum L 1: Transport, Inner Membrane
Organism: Sphingobium chlorophenolicum L 1
135 reactions and 36 genes.
The model file names no subsystems; reactions are grouped by the subsystem or pathway that their identifiers have in BiGG, VMH, KEGG or MetaCyc, so a group may be only a fragment of its pathway.

reaction | equation | compartment | EC | gene rule | PMID
2AGPA141tipp: 2-Acyl-sn-glycero-3-phosphatidate (n-C14:1) transporter via facilitated diffusion (periplasm) | 2-tetradec-7-enoyl-sn-glycerol 3-phosphate [periplasm] → 2-tetradec-7-enoyl-sn-glycerol 3-phosphate [cytosol] | several | - | - | -
2AGPA161tipp: 2-Acyl-sn-glycero-3-phosphatidate (n-C16:1) transporter via facilitated diffusion (periplasm) | 2-hexadec-9-enoyl-sn-glycerol 3-phosphate [periplasm] → 2-hexadec-9-enoyl-sn-glycerol 3-phosphate [cytosol] | several | - | - | -
2AGPE120tipp: 2-Acyl-sn-glycero-3-phosphoethanolamine (n-C12:0) transporter via facilitated diffusion (periplasm) | 2-Acyl-sn-glycero-3-phosphoethanolamine (n-C12:0) [periplasm] → 2-Acyl-sn-glycero-3-phosphoethanolamine (n-C12:0) [cytosol] | several | - | - | -
2AGPE140tipp: 2-Acyl-sn-glycero-3-phosphoethanolamine (n-C14:0) transporter via facilitated diffusion (periplasm) | 2-Acyl-sn-glycero-3-phosphoethanolamine (n-C14:0) [periplasm] → 2-Acyl-sn-glycero-3-phosphoethanolamine (n-C14:0) [cytosol] | several | - | - | -
2AGPE141tipp: 2-Acyl-sn-glycero-3-phosphoethanolamine (n-C14:1) transporter via facilitated diffusion (periplasm) | 2-Acyl-sn-glycero-3-phosphoethanolamine (n-C14:1) [periplasm] → 2-Acyl-sn-glycero-3-phosphoethanolamine (n-C14:1) [cytosol] | several | - | - | -
2AGPE160tipp: 2-Acyl-sn-glycero-3-phosphoethanolamine (n-C16:0) transporter via facilitated diffusion (periplasm) | 2-Acyl-sn-glycero-3-phosphoethanolamine (n-C16:0) [periplasm] → 2-Acyl-sn-glycero-3-phosphoethanolamine (n-C16:0) [cytosol] | several | - | - | -
2AGPE161tipp: 2-Acyl-sn-glycero-3-phosphoethanolamine (n-C16:1) transporter via facilitated diffusion (periplasm) | 2-Acyl-sn-glycero-3-phosphoethanolamine (n-C16:1) [periplasm] → 2-Acyl-sn-glycero-3-phosphoethanolamine (n-C16:1) [cytosol] | several | - | - | -
2AGPE180tipp: 2-Acyl-sn-glycero-3-phosphoethanolamine (n-C18:0) transporter via facilitated diffusion (periplasm) | 2-Acyl-sn-glycero-3-phosphoethanolamine (n-C18:0) [periplasm] → 2-Acyl-sn-glycero-3-phosphoethanolamine (n-C18:0) [cytosol] | several | - | - | -
2AGPE181tipp: 2-Acyl-sn-glycero-3-phosphoethanolamine (n-C18:1) transporter via facilitated diffusion (periplasm) | 2-Acyl-sn-glycero-3-phosphoethanolamine (n-C18:1) [periplasm] → 2-Acyl-sn-glycero-3-phosphoethanolamine (n-C18:1) [cytosol] | several | - | - | -
2AGPG120tipp: 2-Acyl-sn-glycero-3-phosphoglycerol (n-C12:0) transporter via facilitated diffusion (periplasm) | 2-Acyl-sn-glycero-3-phosphoglycerol (n-C12:0) [periplasm] → 2-Acyl-sn-glycero-3-phosphoglycerol (n-C12:0) [cytosol] | several | - | - | -
2AGPG140tipp: 2-Acyl-sn-glycero-3-phosphoglycerol (n-C14:0) transporter via facilitated diffusion (periplasm) | 2-Acyl-sn-glycero-3-phosphoglycerol (n-C14:0) [periplasm] → 2-Acyl-sn-glycero-3-phosphoglycerol (n-C14:0) [cytosol] | several | - | - | -
2AGPG141tipp: 2-Acyl-sn-glycero-3-phosphoglycerol (n-C14:1) transporter via facilitated diffusion (periplasm) | 2-Acyl-sn-glycero-3-phosphoglycerol (n-C14:1) [periplasm] → 2-Acyl-sn-glycero-3-phosphoglycerol (n-C14:1) [cytosol] | several | - | - | -
2AGPG160tipp: 2-Acyl-sn-glycero-3-phosphoglycerol (n-C16:0) transporter via facilitated diffusion (periplasm) | 2-Acyl-sn-glycero-3-phosphoglycerol (n-C16:0) [periplasm] → 2-Acyl-sn-glycero-3-phosphoglycerol (n-C16:0) [cytosol] | several | - | - | -
2AGPG161tipp: 2-Acyl-sn-glycero-3-phosphoglycerol (n-C16:1) transporter via facilitated diffusion (periplasm) | 2-Acyl-sn-glycero-3-phosphoglycerol (n-C16:1) [periplasm] → 2-Acyl-sn-glycero-3-phosphoglycerol (n-C16:1) [cytosol] | several | - | - | -
2AGPG180tipp: 2-Acyl-sn-glycero-3-phosphoglycerol (n-C18:0) transporter via facilitated diffusion (periplasm) | 2-Acyl-sn-glycero-3-phosphoglycerol (n-C18:0) [periplasm] → 2-Acyl-sn-glycero-3-phosphoglycerol (n-C18:0) [cytosol] | several | - | - | -
2AGPG181tipp: 2-Acyl-sn-glycero-3-phosphoglycerol (n-C18:1) transporter via facilitated diffusion (periplasm) | 2-Acyl-sn-glycero-3-phosphoglycerol (n-C18:1) [periplasm] → 2-Acyl-sn-glycero-3-phosphoglycerol (n-C18:1) [cytosol] | several | - | - | -
2DHGLCNkt_tpp: 2DHGLCNkt tpp | H+ [periplasm] + 2-Dehydro-D-gluconate [periplasm] → H+ [cytosol] + 2-Dehydro-D-gluconate [cytosol] | several | - | - | -
3_4DHBZ1t_pp: 3,4DHBZ1t LPAREN pp RPAREN | H+ [periplasm] + 3,4-Dihydroxybenzoate [periplasm] ⇌ H+ [cytosol] + 3,4-Dihydroxybenzoate [cytosol] | several | - | WP_013848784.1 | -
34DHCINMtpp: DHCINM transport via diffusion   periplasm | 3,4-Dihydroxy-trans-cinnamate [periplasm] ⇌ 3,4-Dihydroxy-trans-cinnamate [cytosol] | several | - | - | -
3OXOADPt_pp: 3OXOADPt LPAREN pp RPAREN | H+ [periplasm] + 3-Oxoadipate [periplasm] ⇌ H+ [cytosol] + 3-Oxoadipate [cytosol] | several | - | WP_013849536.1 | -
4HOXPACt2pp: 4 hydroxyphenylacetate transport in via proton symport periplasm | H+ [periplasm] + 4-Hydroxyphenylacetate [periplasm] → H+ [cytosol] + 4-Hydroxyphenylacetate [cytosol] | several | - | - | -
ACt2rpp: Acetate reversible transport via proton symport (periplasm) | Acetate [periplasm] + H+ [periplasm] ⇌ Acetate [cytosol] + H+ [cytosol] | several | - | WP_041390951.1 | -
AKGt2rpp: 2-oxoglutarate reversible transport via symport (periplasm) | 2-Oxoglutarate [periplasm] + H+ [periplasm] ⇌ 2-Oxoglutarate [cytosol] + H+ [cytosol] | several | - | WP_013846671.1 or WP_013849536.1 | -
ALAALAabcpp: D-alanyl-D-alanine (DalaDala) transport via ABC system (periplasm) | ATP [cytosol] + H2O [cytosol] + D-Alanyl-D-alanine [periplasm] → ADP [cytosol] + D-Alanyl-D-alanine [cytosol] + H+ [cytosol] + Phosphate [cytosol] | several | - | - | -
ARGAGMt7pp: Arginine/agmatine antiport (periplasm) | Agmatine [cytosol] + L-Arginine [periplasm] ⇌ L-Arginine [cytosol] + Agmatine [periplasm] | several | - | WP_013848812.1 | -
ARGORNt7pp: Arginine/ornithine antiporter (periplasm) | Ornithine [cytosol] + L-Arginine [periplasm] ⇌ L-Arginine [cytosol] + Ornithine [periplasm] | several | - | - | -
PTRCORNt7pp: Putrescine/ornithine antiporter (periplasm) | Ornithine [cytosol] + Putrescine [periplasm] ⇌ Putrescine [cytosol] + Ornithine [periplasm] | several | - | - | -
ASO3t4pp: Arsenite transporter via sodium antiport (periplasm) | Arsenite [cytosol] + Sodium [periplasm] → Sodium [cytosol] + Arsenite [periplasm] | several | - | WP_007688072.1 | -
ASPt2_2pp: Aspartate transport via proton symport (2 H) (periplasm) | L-Aspartate [periplasm] + 2 H+ [periplasm] → L-Aspartate [cytosol] + 2 H+ [cytosol] | several | - | WP_041390951.1 | -
ASPt2pp: L-aspartate transport in via proton symport (periplasm) | L-Aspartate [periplasm] + H+ [periplasm] → L-Aspartate [cytosol] + H+ [cytosol] | several | - | WP_013847883.1 | -
BTOHt2rpp: Butanol transport via proton symport (periplasm) | H+ [periplasm] + Butanol [periplasm] ⇌ H+ [cytosol] + Butanol [cytosol] | several | - | - | -
BUTSO3abcpp: Butanesulfonate transport via ABC system (periplasm) | ATP [cytosol] + H2O [cytosol] + Butanesulfonate [periplasm] → ADP [cytosol] + Butanesulfonate [cytosol] + H+ [cytosol] + Phosphate [cytosol] | several | - | (WP_013849360.1 and WP_013849363.1 and WP_013849364.1) or (WP_013849363.1 and WP_013849364.1 and WP_013849368.1) | -
BZALCt2pp: Benzyl alcohol transport in via proton symport (periplasm) | H+ [periplasm] + Benzyl alcohol [periplasm] → H+ [cytosol] + Benzyl alcohol [cytosol] | several | - | - | -
BZt1pp: Benzoate transport in via proton symport (periplasm) | H+ [periplasm] + Benzoate [periplasm] → H+ [cytosol] + Benzoate [cytosol] | several | - | WP_013848784.1 or WP_041390951.1 | -
CGLYabcpp: L-Cysteinylglycine (Cys-Gly) transport via ABC system (periplasm) | ATP [cytosol] + H2O [cytosol] + Cys-Gly [periplasm] → ADP [cytosol] + Cys-Gly [cytosol] + H+ [cytosol] + Phosphate [cytosol] | several | - | - | -
CO2tpp: CO2 transporter via diffusion (periplasm) | CO2 [periplasm] ⇌ CO2 [cytosol] | several | - | none (spontaneous) | -
CONFRLtpp: Conyferyl alcohol transport via diffusion   periplasm | Coniferol [periplasm] ⇌ Coniferol [cytosol] | several | - | - | -
CRNabcpp: L-carnitine transport via ABC system (periplasm) | ATP [cytosol] + H2O [cytosol] + L-Carnitine [periplasm] → ADP [cytosol] + L-Carnitine [cytosol] + H+ [cytosol] + Phosphate [cytosol] | several | - | - | -
CRNt2rpp: L-carnitine outward transport (H+ antiport) | L-Carnitine [periplasm] + H+ [periplasm] ⇌ L-Carnitine [cytosol] + H+ [cytosol] | several | - | WP_013846718.1 or WP_013849536.1 | -
CRNDabcpp: D-carnitine transport via ABC system (periplasm) | ATP [cytosol] + H2O [cytosol] + D-Carnitine [periplasm] → ADP [cytosol] + D-Carnitine [cytosol] + H+ [cytosol] + Phosphate [cytosol] | several | - | - | -
CRNDt2rpp: D-carnitine outward transport (H+ antiport) | D-Carnitine [periplasm] + H+ [periplasm] ⇌ D-Carnitine [cytosol] + H+ [cytosol] | several | - | WP_013846718.1 or WP_013849536.1 | -
DALAt2pp: D-alanine transport in via proton symport (periplasm) | D-Alanine [periplasm] + H+ [periplasm] → D-Alanine [cytosol] + H+ [cytosol] | several | - | - | -
DARBt3ipp: D-arabinose transport via proton antiport (periplasm) | H+ [periplasm] + D Arabinose [cytosol] → H+ [cytosol] + D Arabinose [periplasm] | several | - | WP_013849872.1 | -
DSERt2pp: D-serine transport in via proton symport (periplasm) | H+ [periplasm] + D-Serine [periplasm] → H+ [cytosol] + D-Serine [cytosol] | several | - | - | -
ETHSO3abcpp: Ethanesulfonate transport via ABC system (periplasm) | ATP [cytosol] + H2O [cytosol] + Ethanesulfonate [periplasm] → ADP [cytosol] + Ethanesulfonate [cytosol] + H+ [cytosol] + Phosphate [cytosol] | several | - | (WP_013849360.1 and WP_013849363.1 and WP_013849364.1) or (WP_013849363.1 and WP_013849364.1 and WP_013849368.1) | -
ETOHtrpp: Ethanol reversible transport via diffusion (periplasm) | Ethanol [periplasm] ⇌ Ethanol [cytosol] | several | - | none (spontaneous) | -
FACOAL40It2pp: Fatty-acid--CoA ligase (isobutanoate transport via vectoral Co-A coupling) | ATP [cytosol] + CoA [cytosol] + H+ [periplasm] + Isobutyrate [periplasm] → AMP [cytosol] + H+ [cytosol] + Diphosphate [cytosol] + Isobutyryl-CoA [cytosol] | several | - | WP_013847191.1 | -
FACOAL40t2pp: Fatty-acid--CoA ligase (butanoate transport via vectoral Co-A coupling) | ATP [cytosol] + CoA [cytosol] + Butyrate (n-C4:0) [periplasm] + H+ [periplasm] → AMP [cytosol] + Butanoyl-CoA [cytosol] + H+ [cytosol] + Diphosphate [cytosol] | several | - | WP_013847191.1 | -
FACOAL50It2pp: Fatty-acid--CoA ligase (isovalerate transport via vectoral Co-A coupling) | ATP [cytosol] + CoA [cytosol] + H+ [periplasm] + 3-Methylbutanoic acid [periplasm] → AMP [cytosol] + H+ [cytosol] + Diphosphate [cytosol] + Isovaleryl-CoA [cytosol] | several | - | WP_013847191.1 | -
FE2Gabcpp: Iron (II) transport via ABC system (GTP) (periplasm) | GTP [cytosol] + H2O [cytosol] + Fe2+ [periplasm] → Fe2+ [cytosol] + GDP [cytosol] + H+ [cytosol] + Phosphate [cytosol] | several | - | WP_013846731.1 | -
FE3Gabcpp: Iron (III) transport via ABC system (GTP) (periplasm) | GTP [cytosol] + H2O [cytosol] + Fe3+ [periplasm] → Fe3+ [cytosol] + GDP [cytosol] + H+ [cytosol] + Phosphate [cytosol] | several | - | WP_013846731.1 | -
FEENTER2tpp: Enterochelin transport2 via ABC system periplasm | ATP [cytosol] + Enterochelin [cytosol] + H2O [cytosol] → ADP [cytosol] + H+ [cytosol] + Phosphate [cytosol] + Enterochelin [periplasm] | several | - | WP_013846777.1 | -
FRUURt2rpp: D-fructuronate transport via proton symport, reversible (periplasm) | D-Fructuronate [periplasm] + H+ [periplasm] ⇌ D-Fructuronate [cytosol] + H+ [cytosol] | several | - | - | -
FUMt2_2pp: Fumarate transport via proton symport (2 H) (periplasm) | Fumarate [periplasm] + 2 H+ [periplasm] → Fumarate [cytosol] + 2 H+ [cytosol] | several | - | WP_041390951.1 | -
GALCTt2rpp: D-galactarte transport via proton symport, reversible (periplasm) | D-Galactarate [periplasm] + H+ [periplasm] ⇌ D-Galactarate [cytosol] + H+ [cytosol] | several | - | WP_013848945.1 | -
GALURt2rpp: D-galacturonate transport via proton symport, reversible (periplasm) | D-Galacturonate [periplasm] + H+ [periplasm] ⇌ D-Galacturonate [cytosol] + H+ [cytosol] | several | - | WP_013846993.1 or WP_013848929.1 | -
GLCRt2rpp: D-glucarate transport via proton symport, reversible (periplasm) | D-Glucarate [periplasm] + H+ [periplasm] ⇌ D-Glucarate [cytosol] + H+ [cytosol] | several | - | WP_013848945.1 | -
GLCt2pp: D-glucose transport in via proton symport (periplasm) | D-Glucose [periplasm] + H+ [periplasm] → D-Glucose [cytosol] + H+ [cytosol] | several | - | WP_013847162.1 | -
GLCURt2rpp: D-glucuronate transport via proton symport, reversible (periplasm) | D-Glucuronate [periplasm] + H+ [periplasm] ⇌ D-Glucuronate [cytosol] + H+ [cytosol] | several | - | WP_013846993.1 or WP_013848929.1 | -
GLUt2rpp: L-glutamate transport via proton symport, reversible (periplasm) | L-Glutamate [periplasm] + H+ [periplasm] ⇌ L-Glutamate [cytosol] + H+ [cytosol] | several | - | WP_013847883.1 | -
GLYCAt2rpp: D-glycerate transport via proton symport, reversible (periplasm) | (R)-Glycerate [periplasm] + H+ [periplasm] ⇌ (R)-Glycerate [cytosol] + H+ [cytosol] | several | - | WP_013848945.1 | -
GLYCtpp: Glycerol transport via channel (periplasm) | Glycerol [cytosol] ⇌ Glycerol [periplasm] | several | - | none (spontaneous) | -
GTHRDabc2pp: Glutathione export via ABC system (cytoplasm to periplasm) | ATP [cytosol] + Reduced glutathione [cytosol] + H2O [cytosol] → ADP [cytosol] + H+ [cytosol] + Phosphate [cytosol] + Reduced glutathione [periplasm] | several | - | - | -
GUAtpp: Guanine transport via diffusion (periplasm) | Guanine [periplasm] ⇌ Guanine [cytosol] | several | - | - | -
H2Otpp: H2O transport via diffusion (periplasm) | H2O [periplasm] ⇌ H2O [cytosol] | several | - | WP_013849769.1 (can also be spontaneous) | -
H2tpp: Hydrogen transport diffusion (periplasm) | H2 [periplasm] ⇌ H2 [cytosol] | several | - | none (spontaneous) | -
HEXt2rpp: Hexanoate transport via proton symport, reversible (periplasm) | H+ [periplasm] + Hexanoate (n-C6:0) [periplasm] ⇌ H+ [cytosol] + Hexanoate (n-C6:0) [cytosol] | several | - | - | -
HYXNtpp: Hypoxanthine transport (periplasm) | Hypoxanthine [periplasm] ⇌ Hypoxanthine [cytosol] | several | - | - | -
ILEt2rpp: L-isoleucine reversible transport via proton symport (periplasm) | H+ [periplasm] + L-Isoleucine [periplasm] ⇌ H+ [cytosol] + L-Isoleucine [cytosol] | several | - | - | -
ISETACabcpp: Isethionate transport via ABC system (periplasm) | ATP [cytosol] + H2O [cytosol] + Isethionic acid [periplasm] → ADP [cytosol] + H+ [cytosol] + Isethionic acid [cytosol] + Phosphate [cytosol] | several | - | (WP_013849360.1 and WP_013849363.1 and WP_013849364.1) or (WP_013849363.1 and WP_013849364.1 and WP_013849368.1) | -
LALADGLUtpp: L-alanyl-D-glutamate transport in via proton symport (periplasm) | L-alanine-D-glutamate [periplasm] + H+ [periplasm] → L-alanine-D-glutamate [cytosol] + H+ [cytosol] | several | - | WP_013847105.1 | -
LALALGLUtpp: L-alanyl-L-glutamate transport in via proton symport (periplasm) | L-alanine-L-glutamate [periplasm] + H+ [periplasm] → L-alanine-L-glutamate [cytosol] + H+ [cytosol] | several | - | WP_013847105.1 | -
LEUt2rpp: L-leucine reversible transport via proton symport (periplasm) | H+ [periplasm] + L-Leucine [periplasm] ⇌ H+ [cytosol] + L-Leucine [cytosol] | several | - | - | -
MALDt2_2pp: D-Malate transport via proton symport (2 H) (periplasm) | 2 H+ [periplasm] + D-Malate [periplasm] → 2 H+ [cytosol] + D-Malate [cytosol] | several | - | WP_041390951.1 | -
MALt2_2pp: Malate transport via proton symport (2 H) (periplasm) | 2 H+ [periplasm] + L-Malate [periplasm] → 2 H+ [cytosol] + L-Malate [cytosol] | several | - | WP_041390951.1 | -
MEOHtrpp: Methanol reversible transport via diffusion (periplasm) | Methanol [periplasm] ⇌ Methanol [cytosol] | several | - | none (spontaneous) | -
MSO3abcpp: Methanesulfonate transport via ABC system (periplasm) | ATP [cytosol] + H2O [cytosol] + Methanesulfonate [periplasm] → ADP [cytosol] + H+ [cytosol] + Methanesulfonate [cytosol] + Phosphate [cytosol] | several | - | (WP_013849360.1 and WP_013849363.1 and WP_013849364.1) or (WP_013849363.1 and WP_013849364.1 and WP_013849368.1) | -
NO3abcpp: Nitrate transport via ABC system (periplasm) | ATP [cytosol] + H2O [cytosol] + Nitrate [periplasm] → ADP [cytosol] + H+ [cytosol] + Nitrate [cytosol] + Phosphate [cytosol] | several | 3.6.3.26 | WP_013846648.1 and WP_013846650.1 | -
OAAt2_2pp: Oxaloacetate transport via proton symport 2 H  periplasm | 2 H+ [periplasm] + Oxaloacetate [periplasm] → 2 H+ [cytosol] + Oxaloacetate [cytosol] | several | - | WP_041390951.1 | -
OROTt2_2pp: Orotate transport via proton symport (2 H) (periplasm) | 2 H+ [periplasm] + Orotate [periplasm] → 2 H+ [cytosol] + Orotate [cytosol] | several | - | WP_041390951.1 | -
PA120abcpp: Phosphatidate transport via ABC system (n-C12:0, periplasm) | ATP [cytosol] + H2O [cytosol] + 1,2-didodecanoyl-sn-glycerol 3-phosphate [cytosol] → ADP [cytosol] + H+ [cytosol] + Phosphate [cytosol] + 1,2-didodecanoyl-sn-glycerol 3-phosphate [periplasm] | several | - | WP_013848756.1 or WP_041390391.1 | -
PA140abcpp: Phosphatidate transport via ABC system (n-C14:0, periplasm) | ATP [cytosol] + H2O [cytosol] + 1,2-ditetradecanoyl-sn-glycerol 3-phosphate [cytosol] → ADP [cytosol] + H+ [cytosol] + Phosphate [cytosol] + 1,2-ditetradecanoyl-sn-glycerol 3-phosphate [periplasm] | several | - | WP_013848756.1 or WP_041390391.1 | -
PA141abcpp: Phosphatidate transport via ABC system (n-C14:1, periplasm) | ATP [cytosol] + H2O [cytosol] + 1,2-ditetradec-7-enoyl-sn-glycerol 3-phosphate [cytosol] → ADP [cytosol] + H+ [cytosol] + Phosphate [cytosol] + 1,2-ditetradec-7-enoyl-sn-glycerol 3-phosphate [periplasm] | several | - | WP_013848756.1 or WP_041390391.1 | -
PA160abcpp: Phosphatidate transport via ABC system (n-C16:0, periplasm) | ATP [cytosol] + H2O [cytosol] + 1,2-dihexadecanoyl-sn-glycerol 3-phosphate [cytosol] → ADP [cytosol] + H+ [cytosol] + Phosphate [cytosol] + 1,2-dihexadecanoyl-sn-glycerol 3-phosphate [periplasm] | several | - | WP_013848756.1 or WP_041390391.1 | -
PA161abcpp: Phosphatidate transport via ABC system (n-C16:1, periplasm) | ATP [cytosol] + H2O [cytosol] + 1,2-dihexadec-9-enoyl-sn-glycerol 3-phosphate [cytosol] → ADP [cytosol] + H+ [cytosol] + Phosphate [cytosol] + 1,2-dihexadec-9-enoyl-sn-glycerol 3-phosphate [periplasm] | several | - | WP_013848756.1 or WP_041390391.1 | -
PA180abcpp: Phosphatidate transport via ABC system (n-C18:0, periplasm) | ATP [cytosol] + H2O [cytosol] + 1,2-dioctadecanoyl-sn-glycerol 3-phosphate [cytosol] → ADP [cytosol] + H+ [cytosol] + Phosphate [cytosol] + 1,2-dioctadecanoyl-sn-glycerol 3-phosphate [periplasm] | several | - | WP_013848756.1 or WP_041390391.1 | -
PA181abcpp: Phosphatidate transport via ABC system (n-C18:1, periplasm) | ATP [cytosol] + H2O [cytosol] + 1,2-dioctadec-11-enoyl-sn-glycerol 3-phosphate [cytosol] → ADP [cytosol] + H+ [cytosol] + Phosphate [cytosol] + 1,2-dioctadec-11-enoyl-sn-glycerol 3-phosphate [periplasm] | several | - | WP_013848756.1 or WP_041390391.1 | -
PACALDt2rpp: Phenylacetaldehyde reversible transport via proton symport (periplasm) | H+ [periplasm] + Phenylacetaldehyde [periplasm] ⇌ H+ [cytosol] + Phenylacetaldehyde [cytosol] | several | - | - | -
PE120abcpp: Phosphatidylethanolamine transport via ABC system (n-C12:0, periplasm) | ATP [cytosol] + H2O [cytosol] + Phosphatidylethanolamine (didodecanoyl, n-C12:0) [cytosol] → ADP [cytosol] + H+ [cytosol] + Phosphate [cytosol] + Phosphatidylethanolamine (didodecanoyl, n-C12:0) [periplasm] | several | - | WP_013848756.1 or WP_041390391.1 | -
PE140abcpp: Phosphatidylethanolamine transport via ABC system (n-C14:0, periplasm) | ATP [cytosol] + H2O [cytosol] + Phosphatidylethanolamine (ditetradecanoyl, n-C14:0) [cytosol] → ADP [cytosol] + H+ [cytosol] + Phosphate [cytosol] + Phosphatidylethanolamine (ditetradecanoyl, n-C14:0) [periplasm] | several | - | WP_013848756.1 or WP_041390391.1 | -
PE141abcpp: Phosphatidylethanolamine transport via ABC system (n-C14:1, periplasm) | ATP [cytosol] + H2O [cytosol] + Phosphatidylethanolamine (ditetradec-7-enoyl, n-C14:1) [cytosol] → ADP [cytosol] + H+ [cytosol] + Phosphate [cytosol] + Phosphatidylethanolamine (ditetradec-7-enoyl, n-C14:1) [periplasm] | several | - | WP_013848756.1 or WP_041390391.1 | -
PE160abcpp: Phosphatidylethanolamine transport via ABC system (n-C16:0, periplasm) | ATP [cytosol] + H2O [cytosol] + Phosphatidylethanolamine (dihexadecanoyl, n-C16:0) [cytosol] → ADP [cytosol] + H+ [cytosol] + Phosphate [cytosol] + Phosphatidylethanolamine (dihexadecanoyl, n-C16:0) [periplasm] | several | - | WP_013848756.1 or WP_041390391.1 | -
PE161abcpp: Phosphatidylethanolamine transport via ABC system (n-C16:1, periplasm) | ATP [cytosol] + H2O [cytosol] + Phosphatidylethanolamine (dihexadec-9enoyl, n-C16:1) [cytosol] → ADP [cytosol] + H+ [cytosol] + Phosphate [cytosol] + Phosphatidylethanolamine (dihexadec-9enoyl, n-C16:1) [periplasm] | several | - | WP_013848756.1 or WP_041390391.1 | -
PE180abcpp: Phosphatidylethanolamine transport via ABC system (n-C18:0, periplasm) | ATP [cytosol] + H2O [cytosol] + Phosphatidylethanolamine (dioctadecanoyl, n-C18:0) [cytosol] → ADP [cytosol] + H+ [cytosol] + Phosphate [cytosol] + Phosphatidylethanolamine (dioctadecanoyl, n-C18:0) [periplasm] | several | - | WP_013848756.1 or WP_041390391.1 | -
PE181abcpp: Phosphatidylethanolamine transport via ABC system (n-C18:1, periplasm) | ATP [cytosol] + H2O [cytosol] + Phosphatidylethanolamine (dioctadec-11-enoyl, n-C18:1) [cytosol] → ADP [cytosol] + H+ [cytosol] + Phosphate [cytosol] + Phosphatidylethanolamine (dioctadec-11-enoyl, n-C18:1) [periplasm] | several | - | WP_013848756.1 or WP_041390391.1 | -
PG120abcpp: Phosphatidylglycerol transport via ABC system (n-C12:0, periplasm) | ATP [cytosol] + H2O [cytosol] + Phosphatidylglycerol (didodecanoyl, n-C12:0) [cytosol] → ADP [cytosol] + H+ [cytosol] + Phosphate [cytosol] + Phosphatidylglycerol (didodecanoyl, n-C12:0) [periplasm] | several | - | WP_013848756.1 or WP_041390391.1 | -
PG140abcpp: Phosphatidylglycerol transport via ABC system (n-C14:0, periplasm) | ATP [cytosol] + H2O [cytosol] + Phosphatidylglycerol (ditetradecanoyl, n-C14:0) [cytosol] → ADP [cytosol] + H+ [cytosol] + Phosphate [cytosol] + Phosphatidylglycerol (ditetradecanoyl, n-C14:0) [periplasm] | several | - | WP_013848756.1 or WP_041390391.1 | -
PG141abcpp: Phosphatidylglycerol transport via ABC system (n-C14:1, periplasm) | ATP [cytosol] + H2O [cytosol] + Phosphatidylglycerol (ditetradec-7-enoyl, n-C14:1) [cytosol] → ADP [cytosol] + H+ [cytosol] + Phosphate [cytosol] + Phosphatidylglycerol (ditetradec-7-enoyl, n-C14:1) [periplasm] | several | - | WP_013848756.1 or WP_041390391.1 | -
PG160abcpp: Phosphatidylglycerol transport via ABC system (n-C16:0, periplasm) | ATP [cytosol] + H2O [cytosol] + Phosphatidylglycerol (dihexadecanoyl, n-C16:0) [cytosol] → ADP [cytosol] + H+ [cytosol] + Phosphate [cytosol] + Phosphatidylglycerol (dihexadecanoyl, n-C16:0) [periplasm] | several | - | WP_013848756.1 or WP_041390391.1 | -
PG161abcpp: Phosphatidylglycerol transport via ABC system (n-C16:1, periplasm) | ATP [cytosol] + H2O [cytosol] + Phosphatidylglycerol (dihexadec-9-enoyl, n-C16:1) [cytosol] → ADP [cytosol] + H+ [cytosol] + Phosphate [cytosol] + Phosphatidylglycerol (dihexadec-9-enoyl, n-C16:1) [periplasm] | several | - | WP_013848756.1 or WP_041390391.1 | -
PG180abcpp: Phosphatidylglycerol transport via ABC system (n-C18:0, periplasm) | ATP [cytosol] + H2O [cytosol] + Phosphatidylglycerol (dioctadecanoyl, n-C18:0) [cytosol] → ADP [cytosol] + H+ [cytosol] + Phosphate [cytosol] + Phosphatidylglycerol (dioctadecanoyl, n-C18:0) [periplasm] | several | - | WP_013848756.1 or WP_041390391.1 | -
PG181abcpp: Phosphatidylglycerol transport via ABC system (n-C18:1, periplasm) | ATP [cytosol] + H2O [cytosol] + Phosphatidylglycerol (dioctadec-11-enoyl, n-C18:1) [cytosol] → ADP [cytosol] + H+ [cytosol] + Phosphate [cytosol] + Phosphatidylglycerol (dioctadec-11-enoyl, n-C18:1) [periplasm] | several | - | WP_013848756.1 or WP_041390391.1 | -
PGP120abcpp: Phosphatidylglycerophosphate transport via ABC system (n-C12:0, periplasm) | ATP [cytosol] + H2O [cytosol] + Phosphatidylglycerophosphate (didodecanoyl, n-C12:0) [cytosol] → ADP [cytosol] + H+ [cytosol] + Phosphate [cytosol] + Phosphatidylglycerophosphate (didodecanoyl, n-C12:0) [periplasm] | several | - | WP_013848756.1 or WP_041390391.1 | -
PGP140abcpp: Phosphatidylglycerophosphate transport via ABC system (n-C14:0, periplasm) | ATP [cytosol] + H2O [cytosol] + Phosphatidylglycerophosphate (ditetradecanoyl, n-C14:0) [cytosol] → ADP [cytosol] + H+ [cytosol] + Phosphate [cytosol] + Phosphatidylglycerophosphate (ditetradecanoyl, n-C14:0) [periplasm] | several | - | WP_013848756.1 or WP_041390391.1 | -
PGP141abcpp: Phosphatidylglycerophosphate transport via ABC system (n-C14:1, periplasm) | ATP [cytosol] + H2O [cytosol] + Phosphatidylglycerophosphate (ditetradec-7-enoyl, n-C14:1) [cytosol] → ADP [cytosol] + H+ [cytosol] + Phosphate [cytosol] + Phosphatidylglycerophosphate (ditetradec-7-enoyl, n-C14:1) [periplasm] | several | - | WP_013848756.1 or WP_041390391.1 | -
PGP160abcpp: Phosphatidylglycerophosphate transport via ABC system (n-C16:0, periplasm) | ATP [cytosol] + H2O [cytosol] + Phosphatidylglycerophosphate (dihexadecanoyl, n-C16:0) [cytosol] → ADP [cytosol] + H+ [cytosol] + Phosphate [cytosol] + Phosphatidylglycerophosphate (dihexadecanoyl, n-C16:0) [periplasm] | several | - | WP_013848756.1 or WP_041390391.1 | -
PGP161abcpp: Phosphatidylglycerophosphate transport via ABC system (n-C16:1, periplasm) | ATP [cytosol] + H2O [cytosol] + Phosphatidylglycerophosphate (dihexadec-9-enoyl, n-C16:1) [cytosol] → ADP [cytosol] + H+ [cytosol] + Phosphate [cytosol] + Phosphatidylglycerophosphate (dihexadec-9-enoyl, n-C16:1) [periplasm] | several | - | WP_013848756.1 or WP_041390391.1 | -
PGP180abcpp: Phosphatidylglycerophosphate transport via ABC system (n-C18:0, periplasm) | ATP [cytosol] + H2O [cytosol] + Phosphatidylglycerophosphate (dioctadecanoyl, n-C18:0) [cytosol] → ADP [cytosol] + H+ [cytosol] + Phosphate [cytosol] + Phosphatidylglycerophosphate (dioctadecanoyl, n-C18:0) [periplasm] | several | - | WP_013848756.1 or WP_041390391.1 | -
PGP181abcpp: Phosphatidylglycerophosphate transport via ABC system (n-C18:1, periplasm) | ATP [cytosol] + H2O [cytosol] + Phosphatidylglycerophosphate (dioctadec-11-enoyl, n-C18:1) [cytosol] → ADP [cytosol] + H+ [cytosol] + Phosphate [cytosol] + Phosphatidylglycerophosphate (dioctadec-11-enoyl, n-C18:1) [periplasm] | several | - | WP_013848756.1 or WP_041390391.1 | -
PPA_1pp: Inorganic diphosphatase (one proton translocation) (periplasm) | H2O [cytosol] + Diphosphate [cytosol] → 2 Phosphate [cytosol] + H+ [periplasm] | several | 3.6.1.1 | WP_013848288.1 | -
PPAt4pp: Na+/Propionate symporter (periplasm) | Sodium [periplasm] + Propionate (n-C3:0) [periplasm] → Sodium [cytosol] + Propionate (n-C3:0) [cytosol] | several | - | - | -
PPOHt2pp: Propanol transport in via proton symport (periplasm) | H+ [periplasm] + 1-Propanol [periplasm] → H+ [cytosol] + 1-Propanol [cytosol] | several | - | - | -
PROGLYabcpp: L-Prolinylglycine (Pro-Gly) transport via ABC system (periplasm) | ATP [cytosol] + H2O [cytosol] + L-Prolinylglycine [periplasm] → ADP [cytosol] + H+ [cytosol] + Phosphate [cytosol] + L-Prolinylglycine [cytosol] | several | - | - | -
PROt2rpp: L-proline reversible transport via proton symport (periplasm) | H+ [periplasm] + L-Proline [periplasm] ⇌ H+ [cytosol] + L-Proline [cytosol] | several | - | WP_013846718.1 or WP_013849536.1 | -
PYRt2rpp: Pyruvate reversible transport via proton symport (periplasm) | H+ [periplasm] + Pyruvate [periplasm] ⇌ H+ [cytosol] + Pyruvate [cytosol] | several | - | - | -
SALCHS4abcpp: Salmochelin S4 transport via ABC system periplasm | ATP [cytosol] + H2O [cytosol] + Salmochelin-S4 [cytosol] → ADP [cytosol] + H+ [cytosol] + Phosphate [cytosol] + Salmochelin-S4 [periplasm] | several | - | WP_013846777.1 | -
SKMt2pp: Shikimate transport in via proton symport (periplasm) | H+ [periplasm] + Shikimate [periplasm] → H+ [cytosol] + Shikimate [cytosol] | several | - | WP_013847579.1 | -
SUCCt2_2pp: Succinate transport via proton symport (2 H) (periplasm) | 2 H+ [periplasm] + Succinate [periplasm] → 2 H+ [cytosol] + Succinate [cytosol] | several | - | WP_041390951.1 | -
SULFACabcpp: Sulfoacetate transport via ABC system (periplasm) | ATP [cytosol] + H2O [cytosol] + Sulfoacetate [periplasm] → ADP [cytosol] + H+ [cytosol] + Phosphate [cytosol] + Sulfoacetate [cytosol] | several | - | (WP_013849360.1 and WP_013849363.1 and WP_013849364.1) or (WP_013849363.1 and WP_013849364.1 and WP_013849368.1) | -
T4HCINNMtpp: T4HCINNM transport via diffusion  periplasm | Trans 4 Hydroxycinnamate [periplasm] ⇌ Trans 4 Hydroxycinnamate [cytosol] | several | - | - | -
TARTRDtpp: D Tartrate facilitated transport periplasm | D-tartrate [periplasm] ⇌ D-tartrate [cytosol] | several | - | - | -
TAURabcpp: Taurine transport via ABC system (periplasm) | ATP [cytosol] + H2O [cytosol] + Taurine [periplasm] → ADP [cytosol] + H+ [cytosol] + Phosphate [cytosol] + Taurine [cytosol] | several | 3.6.3.36 | WP_013849363.1 and WP_013849364.1 and WP_013849368.1 | -
TOLtpp: Toluene transport via diffusion | Toluene [periplasm] ⇌ Toluene [cytosol] | several | - | - | -
UHBZ1t_pp: UHBZ1t LPAREN pp RPAREN | H+ [periplasm] + 4-Hydroxybenzoate [periplasm] ⇌ 4-Hydroxybenzoate [cytosol] + H+ [cytosol] | several | - | WP_013848784.1 | -
VALt2rpp: L-valine reversible transport via proton symport (periplasm) | H+ [periplasm] + L-Valine [periplasm] ⇌ H+ [cytosol] + L-Valine [cytosol] | several | - | - | -
ASO4rt2rpp: Arsenate reversible transport via symport (periplasm) | H+ [periplasm] + Arsenate [periplasm] ⇌ Arsenate [cytosol] + H+ [cytosol] | several | - | WP_013848452.1 | -
ASO4t4pp: Arsenate transporter via sodium antiport (periplasm) | Arsenate [cytosol] + Sodium [periplasm] → Sodium [cytosol] + Arsenate [periplasm] | several | - | WP_007688072.1 | -
CYSabcpp: L-cysteine uptake via ABC system (periplasm) | ATP [cytosol] + H2O [cytosol] + L-Cysteine [periplasm] → ADP [cytosol] + L-Cysteine [cytosol] + H+ [cytosol] + Phosphate [cytosol] | several | 3.6.3.21 | - | -
CYStpp: L-cysteine export via facilitated transport | L-Cysteine [cytosol] → L-Cysteine [periplasm] | several | - | WP_013847943.1 | -
INDOLEt2pp: Indole transport via proton symport, irreversible (periplasm) | H+ [cytosol] + Indole [cytosol] → H+ [periplasm] + Indole [periplasm] | several | - | WP_013847000.1 or WP_013849559.1 or (WP_013846999.1 and WP_013847000.1) or (WP_013846999.1 and WP_013849559.1) or (WP_013846999.1 and WP_013847523.1 and WP_013849559.1) | -
INDOLEt2rpp: Indole transport via proton symport, reversible (periplasm) | H+ [periplasm] + Indole [periplasm] ⇌ H+ [cytosol] + Indole [cytosol] | several | - | - | -
MELIBt2pp: Melibiose transport in via symport (periplasm) | H+ [periplasm] + Melibiose [periplasm] → H+ [cytosol] + Melibiose [cytosol] | several | - | WP_013848465.1 | -
MELIBt3ipp: Melibiose transport in via antiport (periplasm) | Melibiose [cytosol] + H+ [periplasm] → H+ [cytosol] + Melibiose [periplasm] | several | - | - | -
THRt2pp: L-threonine efflux transport via proton antiport (periplasm) | L-Threonine [cytosol] + H+ [periplasm] → H+ [cytosol] + L-Threonine [periplasm] | several | - | WP_013846044.1 | -
THRt2rpp: L-threonine reversible transport via proton symport (periplasm) | H+ [periplasm] + L-Threonine [periplasm] ⇌ H+ [cytosol] + L-Threonine [cytosol] | several | - | - | -